Pathway: Hedgehog signaling pathway - fly - Xiphophorus maculatus (southern platyfish)
KEGG pathway xma04341
Organism: Xiphophorus maculatus (southern platyfish) (Eukaryotes > Animals > Fishes > other Teleostei)
Genes are placed on KEGG's reference pathway by orthology. The organism may not use every step.
Class: Environmental Information Processing > Signal transduction

## Interactions and regulation (reference wiring, genes placed by orthology)
  Key: -> activation, -| inhibition, => induced expression, =| repressed expression, --- binding, -+- dissociation, ..> indirect effect, -/- lost interaction, ... state change.
  ptch1 -| smo
  smurf1/smurf2/102234869 [SMURF] -> ptch1
  stk36 -| sufu
  grk5 group (grk5, grk6, grk5l, grk4) -> smo (phosphorylation)
  prkaca group (prkaca, prkacba, prkacaa, prkacbb) -> smo (phosphorylation)
  csnk1a1 group (csnk1a1, csnk1g1, csnk1g2b, csnk1e, 102217384 [CSNK1G]) -> smo (phosphorylation)

## Genes
  gsk3ba (102224919): glycogen synthase kinase-3 beta isoform X2 [K03083; EC 2.7.11.26]
  skp1 (102221489): S-phase kinase-associated protein 1 [K03094]
  cul1 (102238349): cullin 1 [K03347]
  fbxw11a (102230173): F-box/WD repeat-containing protein 11 isoform X1 [K03362]
  rbx1 (102233269): E3 ubiquitin-protein ligase RBX1 [K03868; EC 2.3.2.32]
  cul3b (102221121): cullin-3 [K03869]
  102235624: cullin-3-like [K03869]
  prkaca (102225635): cAMP-dependent protein kinase catalytic subunit alpha [K04345; EC 2.7.11.11]
  prkacba (102230273): cAMP-dependent protein kinase catalytic subunit beta isoform X1 [K04345; EC 2.7.11.11]
  prkacaa (102230641): cAMP-dependent protein kinase catalytic subunit alpha isoform X3 [K04345; EC 2.7.11.11]
  prkacbb (102237217): cAMP-dependent protein kinase catalytic subunit beta-like isoform X2 [K04345; EC 2.7.11.11]
  bmp4 (102236800): bone morphogenetic protein 4 [K04662]
  smurf1 (102223399): E3 ubiquitin-protein ligase SMURF1 isoform X4 [K04678; EC 2.3.2.26]
  smurf2 (102234136): E3 ubiquitin-protein ligase SMURF2 [K04678; EC 2.3.2.26]
  102234869: E3 ubiquitin-protein ligase SMURF2-like isoform X1 [K04678; EC 2.3.2.26]
  ptch1 (102216370): patched 1 [K06225]
  smo (102229505): smoothened [K06226]
  stk36 (102238395): serine/threonine-protein kinase 36 isoform X1 [K06228; EC 2.7.11.1]
  sufu (102233063): suppressor of fused [K06229]
  grk5 (102223822): G protein-coupled receptor kinase 6-like [K08291; EC 2.7.11.16]
  grk6 (102226135): G protein-coupled receptor kinase 6 [K08291; EC 2.7.11.16]
  grk5l (102233865): G protein-coupled receptor kinase 5-like isoform X1 [K08291; EC 2.7.11.16]
  grk4 (102237931): G protein-coupled receptor kinase 4 isoform X2 [K08291; EC 2.7.11.16]
  csnk1a1 (102223425): casein kinase I isoform X1 [K08957; EC 2.7.11.1]
  102217384: casein kinase I-like isoform X1 [K08958; EC 2.7.11.1]
  csnk1g1 (102221399): casein kinase I isoform X5 [K08958; EC 2.7.11.1]
  csnk1g2b (102231174): casein kinase I isoform X3 [K08958; EC 2.7.11.1]
  csnk1e (102232548): casein kinase I [K08960; EC 2.7.11.1]
  csnk1e (102235963): casein kinase I-like [K08960; EC 2.7.11.1]
  102219537: homeobox protein engrailed-2b-like [K09319]
  102227641: homeobox protein engrailed-1-B-like isoform X1 [K09319]
  102232149: homeobox protein engrailed-1-like isoform X2 [K09319]
  en2a (102234767): homeobox protein engrailed-2 [K09319]
  spop (102227370): speckle-type POZ protein [K10523]
  spopla (102233870): speckle-type POZ protein [K10523]
  hhat (102222121): protein-cysteine N-palmitoyltransferase HHAT [K24678; EC 2.3.1.-]
  disp1 (102233022): protein dispatched homolog 1 [K24680]
